Organism: Mesonia hippocampi. Proteins placed by automatic annotation (unreviewed entries).

Sub-pathway: 1-deoxy-D-xylulose 5-phosphate from D-glyceraldehyde 3-phosphate and pyruvate
Step 1 of 1: 1-deoxy-D-xylulose-5-phosphate synthase (EC 2.2.1.7). Genes: dxs (GGR32_001633, A0A840EQK1)
  D-glyceraldehyde 3-phosphate + pyruvate + H(+) = 1-deoxy-D-xylulose 5-phosphate + CO2 [RHEA:12605]

Pathway: 1-deoxy-D-xylulose 5-phosphate biosynthesis (metabolic intermediate biosynthesis) in Mesonia hippocampi.
